D-alanine biosynthesis in Photobacterium galatheae

Class: Amino-acid biosynthesis. Proteins placed by automatic annotation (unreviewed entries).

Sub-pathway: D-alanine from L-alanine
Step 1 of 1: alanine racemase (EC 5.1.1.1). Genes: alr (EA58_17560, A0A066RJ04)
  L-alanine = D-alanine [RHEA:20249]
